One subsystem of AGORA2 Parasporobacterium paucivorans DSM 15970, a genome-scale metabolic model of Parasporobacterium paucivorans DSM 15970, version 2.01: 21 reactions and 18 genes.
Reactions are grouped by the subsystem they have in other AGORA2 strains.

1. Acetyl Coenzyme A Synthetase, EC 6.2.1.1
   Acetate + ATP + CoA → Acetyl-CoA + AMP + Diphosphate  (cytoplasm)
   Genes: BUA79_RS08700

2. alcohol dehydrogenase (ethanol), EC 1.1.1.1, 1.1.1.71
   Ethanol + NAD+ ⇌ Acetaldehyde + H+ + NADH  (cytoplasm)
   Genes: BUA79_RS11935

3. Enolase, EC 4.2.1.11
   D-Glycerate 2-phosphate ⇌ H2O + Phosphoenolpyruvate  (cytoplasm)
   Genes: BUA79_RS07745

4. Pyruvate Kinase, EC 2.7.1.40
   ADP + H+ + Phosphoenolpyruvate → ATP + Pyruvate  (cytoplasm)
   Genes: BUA79_RS02640

5. Pyruvate,phosphate dikinase., EC 2.7.9.1
   ATP + phosphate + Pyruvate → AMP + H+ + Phosphoenolpyruvate + Diphosphate  (cytoplasm)
   Genes: BUA79_RS05650

6. phosphoenolpyruvate synthase, EC 2.7.9.2
   ATP + H2O + Pyruvate → AMP + 2 H+ + Phosphoenolpyruvate + phosphate  (cytoplasm)
   Genes: BUA79_RS06675

7. glucose-1-phosphate adenylyltransferase, EC 2.7.7.27
   ATP + D-Glucose 1-phosphate + H+ → ADP alpha-D-glucoside(2-) + Diphosphate  (cytoplasm)
   Genes: BUA79_RS06275 and BUA79_RS06270

8. Hexokinase (D-Glucose:ATP), EC 2.7.1.1, 2.7.1.2
   ATP + D-glucose → ADP + D-Glucose 6-phosphate + H+  (cytoplasm)
   Genes: BUA79_RS10080

9. alpha-D-Glucose 6-phosphate ketol-isomerase, EC 5.3.1.9
   D-Glucose 6-phosphate ⇌ beta-D-glucose 6-phosphate  (cytoplasm)
   Genes: BUA79_RS09625

10. beta-D-Glucose 6-phosphate ketol-isomerase, EC 5.3.1.9
   beta-D-glucose 6-phosphate ⇌ D-Fructose 6-phosphate  (cytoplasm)
   Genes: BUA79_RS09625

11. Phosphofructokinase, EC 2.7.1.11
   ATP + D-Fructose 6-phosphate → ADP + D-Fructose 1,6-bisphosphate + H+  (cytoplasm)
   Genes: BUA79_RS10110 or BUA79_RS09975

12. Fructose-Bisphosphate Aldolase, EC 4.1.2.13
   D-Fructose 1,6-bisphosphate ⇌ Dihydroxyacetone phosphate + Glyceraldehyde 3-phosphate  (cytoplasm)
   Genes: BUA79_RS07070

13. Triose-Phosphate Isomerase, EC 5.3.1.1
   Dihydroxyacetone phosphate ⇌ Glyceraldehyde 3-phosphate  (cytoplasm)
   Genes: BUA79_RS03735

14. Glyceraldehyde-3-Phosphate Dehydrogenase, EC 1.2.1.12, 1.2.1.59
   Glyceraldehyde 3-phosphate + NAD+ + phosphate ⇌ 3-Phospho-D-glyceroyl phosphate + H+ + NADH  (cytoplasm)
   Genes: BUA79_RS03725

15. Phosphoglycerate Kinase, EC 2.7.2.3
   3-Phospho-D-glycerate + ATP ⇌ 3-Phospho-D-glyceroyl phosphate + ADP  (cytoplasm)
   Genes: BUA79_RS03730

16. Fructose-Bisphosphatase, EC 3.1.3.11
   D-Fructose 1,6-bisphosphate + H2O → D-Fructose 6-phosphate + phosphate  (cytoplasm)
   Genes: BUA79_RS02600

17. Glucose-6-Phosphate Isomerase, EC 5.3.1.9
   D-Glucose 6-phosphate ⇌ D-Fructose 6-phosphate  (cytoplasm)
   Genes: BUA79_RS09625

18. Phosphoglucomutase, EC 5.4.2.2, 5.4.2.5, 5.4.2.8
   D-Glucose 1-phosphate ⇌ D-Glucose 6-phosphate  (cytoplasm)

19. ATPD-glucose 6-phosphotransferase, EC 2.7.1.1
   ATP + beta D-glucose → ADP + beta-D-glucose 6-phosphate + H+  (cytoplasm)
   Genes: BUA79_RS10080

20. Phosphofructokinase, EC 2.7.1.11
   ATP + D-Tagatose 6-phosphate → ADP + H+ + D-Tagatose 1,6-biphosphate  (cytoplasm)
   Genes: BUA79_RS09975 or BUA79_RS10110

21. Phosphoglycerate Mutase, EC 5.4.2.1, 5.4.2.11, 5.4.2.12
   D-Glycerate 2-phosphate ⇌ 3-Phospho-D-glycerate  (cytoplasm)
   Genes: BUA79_RS03740

Genes: BUA79_RS08700, BUA79_RS11935, BUA79_RS07745, BUA79_RS07070, BUA79_RS02600, BUA79_RS09625, BUA79_RS03725, BUA79_RS06275, BUA79_RS06270, BUA79_RS10080, BUA79_RS10110, BUA79_RS09975, BUA79_RS03730, BUA79_RS03740, BUA79_RS05650, BUA79_RS06675, BUA79_RS02640, BUA79_RS03735

Subsystem: Glycolysis/gluconeogenesis